Organism: Carex littledalei. Proteins placed by automatic annotation (unreviewed entries).

Other members. Genes: FCM35_KLT17744 (A0A833R988), FCM35_KLT01192 (A0A833RCA8), FCM35_KLT05237 (A0A833V9L2), FCM35_KLT08743 (A0A833VJN1), FCM35_KLT01201 (A0A833VMX1)

Pathway: fatty acid metabolism (lipid metabolism) in Carex littledalei.
